Phenylalanine metabolism - Achromobacter deleyi
KEGG pathway ady00360
Organism: Achromobacter deleyi (Prokaryotes > Bacteria > Betaproteobacteria > Achromobacter)
The steps and any description are KEGG's general ones. This genome's genes are matched to them by orthology.
Class: Metabolism > Amino acid metabolism

[Phenylacetate degradation, phenylaxetate => acetyl-CoA/succinyl-CoA (module M00878, partly present)]
(1) Phenylacetic acid => Phenylacetyl-CoA. ATP + Phenylacetic acid + CoA <=> AMP + Diphosphate + Phenylacetyl-CoA (R02539, EC 6.2.1.30). Catalysed by phenylacetate-CoA ligase: paaF (HLG70_14170).
(2) Phenylacetyl-CoA => 2-(1,2-Epoxy-1,2-dihydrophenyl)acetyl-CoA. Phenylacetyl-CoA + Oxygen + NADPH + H+ <=> 2-(1,2-Epoxy-1,2-dihydrophenyl)acetyl-CoA + H2O + NADP+ (R09838, EC 1.14.13.149). Catalysed by ring-1,2-phenylacetyl-CoA epoxidase subunit PaaA: paaA (HLG70_14210); ring-1,2-phenylacetyl-CoA epoxidase subunit PaaB: paaB (HLG70_14205); ring-1,2-phenylacetyl-CoA epoxidase subunit PaaC: paaC (HLG70_14200); ring-1,2-phenylacetyl-CoA epoxidase subunit PaaD: paaJ (HLG70_14195); ring-1,2-phenylacetyl-CoA epoxidase subunit PaaE: paaK (HLG70_14190).
(3) 2-(1,2-Epoxy-1,2-dihydrophenyl)acetyl-CoA <=> 2-Oxepin-2(3H)-ylideneacetyl-CoA (R09837, EC 5.3.3.18). Catalysed by 2-(1,2-epoxy-1,2-dihydrophenyl)acetyl-CoA isomerase: HLG70_03850, HLG70_17370, paaB (HLG70_14180).
(4) 2-Oxepin-2(3H)-ylideneacetyl-CoA => 3-Oxo-5,6-dehydrosuberyl-CoA semialdehyde. Reaction R09836. No gene is listed for this step.
(5) 3-Oxo-5,6-dehydrosuberyl-CoA semialdehyde => 3-Oxo-5,6-dehydrosuberyl-CoA. Reaction R09820. No gene is listed for this step.
(6) 3-Oxo-5,6-dehydrosuberyl-CoA => 5-Carboxy-2-pentenoyl-CoA. 3-Oxo-5,6-dehydrosuberyl-CoA + CoA <=> 5-Carboxy-2-pentenoyl-CoA + Acetyl-CoA (R09839, EC 2.3.1.223). Catalysed by 2-(1,2-epoxy-1,2-dihydrophenyl)acetyl-CoA isomerase: HLG70_03850, HLG70_17370, paaB.
(7) 5-Carboxy-2-pentenoyl-CoA => (3S)-3-Hydroxyadipyl-CoA. 5-Carboxy-2-pentenoyl-CoA + H2O <=> (3S)-3-Hydroxyadipyl-CoA (R06942, EC 4.2.1.17). Catalysed by enoyl-CoA hydratase: HLG70_19890.
(8) (3S)-3-Hydroxyadipyl-CoA => 3-Oxoadipyl-CoA. (3S)-3-Hydroxyadipyl-CoA + NAD+ <=> 3-Oxoadipyl-CoA + NADH + H+ (R06941, EC 1.1.1.157). Catalysed by 3-hydroxybutyryl-CoA dehydrogenase: HLG70_19715, HLG70_23945, HLG70_26110, HLG70_11405.
(9) 3-Oxoadipyl-CoA => Succinyl-CoA. Reaction R00829. No gene is listed for this step.

[Further reactions]
  trans-Cinnamate => cis-3-(3-Carboxyethenyl)-3,5-cyclohexadiene-1,2-diol. trans-Cinnamate + Oxygen + NADH + H+ <=> cis-3-(3-Carboxyethenyl)-3,5-cyclohexadiene-1,2-diol + NAD+ (R06783, EC 1.14.12.19). Catalysed by 3-phenylpropionate/trans-cinnamate dioxygenase ferredoxin reductase component: HLG70_24430.
  trans-3-Hydroxycinnamate => trans-2,3-Dihydroxycinnamate. trans-3-Hydroxycinnamate + Oxygen + NADH + H+ <=> trans-2,3-Dihydroxycinnamate + H2O + NAD+ (R06787, EC 1.14.13.127). Catalysed by 3-(3-hydroxy-phenyl)propionate hydroxylase: HLG70_17545, HLG70_26005, HLG70_00705.
  2-Hydroxy-2,4-pentadienoate => 4-Hydroxy-2-oxopentanoate. 2-Hydroxy-2,4-pentadienoate + H2O <=> 4-Hydroxy-2-oxopentanoate (R02601, EC 4.2.1.80). Catalysed by 2-keto-4-pentenoate hydratase: HLG70_29165.
  3-(3-Hydroxyphenyl)propanoic acid => 3-(2,3-Dihydroxyphenyl)propanoate. 3-(3-Hydroxyphenyl)propanoic acid + Oxygen + NADH + H+ <=> 3-(2,3-Dihydroxyphenyl)propanoate + H2O + NAD+ (R06786, EC 1.14.13.127). Catalysed by 3-(3-hydroxy-phenyl)propionate hydroxylase: HLG70_17545, HLG70_26005, HLG70_00705.
  Phenylpropanoate => cis-3-(Carboxy-ethyl)-3,5-cyclo-hexadiene-1,2-diol. Phenylpropanoate + Oxygen + NADH + H+ <=> cis-3-(Carboxy-ethyl)-3,5-cyclo-hexadiene-1,2-diol + NAD+ (R06782, EC 1.14.12.19). Catalysed by 3-phenylpropionate/trans-cinnamate dioxygenase ferredoxin reductase component: HLG70_24430.
  Phenylacetyl-CoA => Phenylacetic acid. Phenylacetyl-CoA + H2O <=> Phenylacetic acid + CoA (R09840, EC 3.1.2.-). Catalysed by acyl-CoA thioesterase: paaI (HLG70_14175).
  Phenylpyruvate <=> L-Phenylalanine. L-Phenylalanine + 2-Oxoglutarate <=> Phenylpyruvate + L-Glutamate (R00694, EC 2.6.1.1, 2.6.1.57, 2.6.1.9). Catalysed by aspartate aminotransferase: HLG70_24505, HLG70_08410; histidinol-phosphate aminotransferase: HLG70_20840, HLG70_12545, HLG70_14405; aromatic-amino-acid transaminase: HLG70_03790.
  D-Phenylalanine => Phenylpyruvate. D-Phenylalanine + H2O + Quinone <=> Phenylpyruvate + Ammonia + Hydroquinone (R01374, EC 1.4.5.1). Catalysed by D-amino-acid dehydrogenase: HLG70_19300, HLG70_02530, HLG70_05685, HLG70_11750, HLG70_12695.
  Phenylpyruvate => 2-Hydroxyphenylacetate. Phenylpyruvate + Oxygen <=> 2-Hydroxyphenylacetate + CO2 (R01372, EC 1.13.11.27). Catalysed by 4-hydroxyphenylpyruvate dioxygenase: hppD (HLG70_18070).
  Phenylacetaldehyde <=> Phenylacetic acid. Phenylacetaldehyde + NAD+ + H2O <=> Phenylacetic acid + NADH + H+ (R02536, EC 1.2.1.39). Catalysed by phenylacetaldehyde dehydrogenase: HLG70_12845.
  D-Phenylalanine <=> Phenylpyruvate. D-Phenylalanine + 2-Oxoglutarate <=> Phenylpyruvate + D-Glutamate (R01582, EC 2.6.1.21). Catalysed by D-alanine transaminase: HLG70_22505.
  2-Phenylacetamide => Phenylacetic acid. 2-Phenylacetamide + H2O <=> Phenylacetic acid + Ammonia (R02540, EC 3.5.1.4). Catalysed by amidase: HLG70_28510, HLG70_13090, HLG70_20955, HLG70_24925, HLG70_00070, HLG70_04765, HLG70_11325.
